A KEGG organism pathway
Organism: Pseudomonas lurida (Prokaryotes > Bacteria > other Gammaproteobacteria > Pseudomonas)
Genes are placed on KEGG's reference pathway by orthology. The organism may not use every step.

## Reactions
* Phosphonoacetaldehyde => Acetaldehyde. Phosphonoacetaldehyde + H2O <=> Acetaldehyde + Orthophosphate (R00747, EC 3.11.1.1). Catalysed by phosphonoacetaldehyde hydrolase: A7318_16695.
* Methylphosphonate => alpha-D-Ribose 1-methylphosphonate 5-triphosphate. ATP + Methylphosphonate <=> alpha-D-Ribose 1-methylphosphonate 5-triphosphate + Adenine (R10185, EC 2.7.8.37). Catalysed by alpha-D-ribose 1-methylphosphonate 5-triphosphate synthase subunit PhnL: A7318_07905; alpha-D-ribose 1-methylphosphonate 5-triphosphate synthase subunit PhnI: A7318_07890; alpha-D-ribose 1-methylphosphonate 5-triphosphate synthase subunit PhnH: A7318_07885; alpha-D-ribose 1-methylphosphonate 5-triphosphate synthase subunit PhnG: A7318_07880.
* alpha-D-Ribose 1-methylphosphonate 5-triphosphate => alpha-D-Ribose 1-methylphosphonate 5-phosphate. alpha-D-Ribose 1-methylphosphonate 5-triphosphate + H2O <=> alpha-D-Ribose 1-methylphosphonate 5-phosphate + Diphosphate (R10186, EC 3.6.1.63). Catalysed by alpha-D-ribose 1-methylphosphonate 5-triphosphate diphosphatase: A7318_07910.
* alpha-D-Ribose 1-methylphosphonate 5-phosphate => Methane + alpha-D-Ribose 1,2-cyclic phosphate 5-phosphate. alpha-D-Ribose 1-methylphosphonate 5-phosphate + S-Adenosyl-L-methionine + Reduced acceptor <=> alpha-D-Ribose 1,2-cyclic phosphate 5-phosphate + Methane + L-Methionine + 5'-Deoxyadenosine + Acceptor (R10204, EC 4.7.1.1). Catalysed by alpha-D-ribose 1-methylphosphonate 5-phosphate C-P lyase: A7318_07895.
* alpha-D-Ribose 1,2-cyclic phosphate 5-phosphate => D-Ribose 1,5-bisphosphate. alpha-D-Ribose 1,2-cyclic phosphate 5-phosphate + H2O <=> D-Ribose 1,5-bisphosphate (R10205, EC 3.1.4.55). Catalysed by phosphoribosyl 1,2-cyclic phosphate phosphodiesterase: A7318_07920.
* 2-Aminoethylphosphonate => Phosphonoacetaldehyde. 2-Aminoethylphosphonate + Pyruvate <=> Phosphonoacetaldehyde + L-Alanine (R04152, EC 2.6.1.37). Catalysed by 2-aminoethylphosphonate-pyruvate transaminase: A7318_16700.
* N-Monomethyl-2-aminoethylphosphonate => Phosphonoacetaldehyde. N-Monomethyl-2-aminoethylphosphonate + Oxygen + H2O <=> Phosphonoacetaldehyde + Methylamine + Hydrogen peroxide (R13384, EC 1.5.3.27). Catalysed by 2-(methylaminoethyl)phosphonate oxidase: A7318_25720.
* (2-Amino-1-hydroxyethyl)phosphonate => Glycine. (2-Amino-1-hydroxyethyl)phosphonate + Oxygen <=> Glycine + Orthophosphate (R10722, EC 1.13.11.78). Catalysed by 2-amino-1-hydroxyethylphosphonate dioxygenase (glycine-forming): A7318_25715.
* 2-Aminoethylphosphonate => Phosphonoacetaldehyde. 2-Aminoethylphosphonate + Oxygen + H2O <=> Phosphonoacetaldehyde + Ammonia + Hydrogen peroxide (R13389, EC 1.5.3.27). Catalysed by 2-(methylaminoethyl)phosphonate oxidase: A7318_25720.

This pathway is Phosphonate and phosphinate metabolism - Pseudomonas lurida.
KEGG pathway pfx00440
Class: Metabolism > Metabolism of other amino acids

Natural products containing carbon-phosphorous bonds, so-called C-P compounds, are derivatives of phosphonate and phosphinate with substitution of alkyl group for hydrogen of phosphorus-hydrogen bonds. C-P compounds have been found in many organisms, but only protists and bacteria, mostly Actinobacteria, have biosynthetic capacity. A common reaction in the biosynthetic pathway is C-P bond forming reaction from phosphoenolpyruvate (PEP) to phosphonopyruvate (PnPy) catalyzed by PEP phosphomutase. 2-Aminoethylphosphonate (AEP) is the most abundant C-P compound in the natural world. AEP derivatives include phosphonoprotein, phosphonoglycan, and phosphonolipid. Other known C-P compounds are bioactive substances used in medicine (antibiotics) and agriculture (herbicide) such as fosfomycin, FR-33289, rhizocticin, and bialaphos.
